Glycerophospholipid metabolism - Pediococcus acidilactici
KEGG pathway paci00564
Organism: Pediococcus acidilactici (Prokaryotes > Bacteria > Bacilli > Pediococcus)
Projected from a reference pathway through KEGG orthologs, so not all of it need apply to this organism.
Class: Metabolism > Lipid metabolism

## Reactions
  Phosphatidate => CDP-diacylglycerol. CTP + Phosphatidate <=> Diphosphate + CDP-diacylglycerol (R01799, EC 2.7.7.41). Catalysed by phosphatidate cytidylyltransferase: A4V11_01350.
  1,2-Diacyl-sn-glycerol => Phosphatidate. ATP + 1,2-Diacyl-sn-glycerol <=> ADP + Phosphatidate (R02240, EC 2.7.1.107). Catalysed by diacylglycerol kinase (ATP): A4V11_04030.
  sn-Glycero-3-phosphocholine => sn-Glycerol 3-phosphate + Choline. sn-Glycero-3-phosphocholine + H2O <=> Choline + sn-Glycerol 3-phosphate (R01030, EC 3.1.4.46). Catalysed by glycerophosphoryl diester phosphodiesterase: A4V11_07125, A4V11_00920.
  sn-Glycerol 3-phosphate <=> Glycerone phosphate. sn-Glycerol 3-phosphate + NAD+ <=> Glycerone phosphate + NADH + H+ (R00842, EC 1.1.1.94). Catalysed by glycerol-3-phosphate dehydrogenase (NAD(P)+): A4V11_09000.
  1-Acyl-sn-glycerol 3-phosphate => Phosphatidate. Phosphatidate + CoA <=> 1-Acyl-sn-glycerol 3-phosphate + Acyl-CoA (R02241, EC 2.3.1.51). Catalysed by 1-acyl-sn-glycerol-3-phosphate acyltransferase: A4V11_01305.
  sn-Glycerol 3-phosphate <=> Glycerone phosphate. sn-Glycerol 3-phosphate + NADP+ <=> Glycerone phosphate + NADPH + H+ (R00844, EC 1.1.1.94). Catalysed by glycerol-3-phosphate dehydrogenase (NAD(P)+): A4V11_09000.
  sn-Glycerol 3-phosphate <=> Glycerone phosphate. sn-Glycerol 3-phosphate + Oxygen <=> Glycerone phosphate + Hydrogen peroxide (R00846, EC 1.1.3.21). Catalysed by alpha-glycerophosphate oxidase: A4V11_05550.
  sn-Glycerol 3-phosphate => CDP-glycerol. CTP + sn-Glycerol 3-phosphate <=> Diphosphate + CDP-glycerol (R00856, EC 2.7.7.39). Catalysed by glycerol-3-phosphate cytidylyltransferase: A4V11_03810.
  sn-Glycerol 3-phosphate => 1-Acyl-sn-glycerol 3-phosphate. Acyl phosphate + sn-Glycerol 3-phosphate <=> 1-Acyl-sn-glycerol 3-phosphate + Orthophosphate (R12241, EC 2.3.1.275). Catalysed by acyl phosphate:glycerol-3-phosphate acyltransferase: A4V11_01830.
  sn-Glycero-3-phosphoethanolamine => Ethanolamine + sn-Glycerol 3-phosphate. sn-Glycero-3-phosphoethanolamine + H2O <=> Ethanolamine + sn-Glycerol 3-phosphate (R01470, EC 3.1.4.46). Catalysed by glycerophosphoryl diester phosphodiesterase: A4V11_07125, A4V11_00920.
  CDP-diacylglycerol => Phosphatidylglycerophosphate. CDP-diacylglycerol + sn-Glycerol 3-phosphate <=> CMP + Phosphatidylglycerophosphate (R01801, EC 2.7.8.5). Catalysed by CDP-diacylglycerol---glycerol-3-phosphate 3-phosphatidyltransferase: A4V11_03325.
  Phosphatidylglycerol => Cardiolipin. 2 Phosphatidylglycerol <=> Cardiolipin + Glycerol (R07390, EC 2.7.8.-). Catalysed by cardiolipin synthase A/B: A4V11_03350, A4V11_06820.
